Organism: Durio zibethinus
Source: MapMan bin assignment (PLAZA 5.0)

Genes assigned to this bin (1):
- Duzib213G1006

MapMan bin: DNA damage response > homologous recombination repair (HR) > Smc5-Smc6 complex > NSE2-SMC5-SMC6 subcomplex > SUMO-ligase component HYP2/NSE2
Identifier: 14.3.6.1.3
Parent bin: DNA damage response > homologous recombination repair (HR) > Smc5-Smc6 complex > NSE2-SMC5-SMC6 subcomplex
